Pantothenate and CoA biosynthesis in Trichophyton verrucosum (strain HKI 0517)
Subsystem of Path2Models BMID000000141105, a genome-scale metabolic model of Trichophyton verrucosum (strain HKI 0517). It holds 15 reactions and 17 genes.
The model assigns no subsystems; reactions are grouped by the KEGG pathway of their KEGG reaction, so a group may be only a fragment of its pathway. Arrows are two-way because the pipeline did not curate directions.

reaction | equation | compartment | EC | gene rule | PMID
MNXR392_i: pyruvate:pyruvate acetaldehydetransferase (decarboxylating) | H(+) + 2 pyruvate <=> CO(2) + 2-acetyllactate | intracellular | 2.2.1.6, 4.1.3.18 | TRV_02389 or TRV_03559 | -
MNXR3145_i: 2,3-Dihydroxy-3-methylbutanoate:NADP+ oxidoreductase (isomerizing) | H(+) + 2-acetyllactate + NADPH <=> NADP(+) + 2,3-dihydroxy-3-methylbutanoate | intracellular | 1.1.1.86 | TRV_00173 | -
MNXR1535_i: 2,3-Dihydroxy-3-methylbutanoate hydro-lyase | 2,3-dihydroxy-3-methylbutanoate <=> H2O + 3-methyl-2-oxobutanoate | intracellular | 4.2.1.9 | TRV_05112 or TRV_07539 | -
MNXR32586_i: L-Valine:2-oxoglutarate aminotransferase | 3-methyl-2-oxobutanoate + L-glutamate <=> L-valine zwitterion + 2-oxoglutarate | intracellular | 2.6.1.42, 2.6.1.6 | TRV_05449 or TRV_06156 or TRV_06192 | -
MNXR3626_i: 5,10-Methylenetetrahydrofolate:3-methyl-2-oxobutanoate hydroxymethyltransferase | (6R)-5,10-methylenetetrahydrofolate + H2O + 3-methyl-2-oxobutanoate <=> (6S)-5,6,7,8-tetrahydrofolate + 2-dehydropantoate | intracellular | 2.1.2.11 | TRV_02333 | -
MNXR1788_i: (R)-Pantoate:NADP+ 2-oxidoreductase | H(+) + NADPH + 2-dehydropantoate <=> NADP(+) + (R)-pantoate | intracellular | 1.1.1.169 | TRV_02028 | -
MNXR855_i: L-aspartate 1-carboxy-lyase (beta-alanine-forming) | H(+) + L-aspartate(1-) <=> CO(2) + beta-alanine zwitterion | intracellular | 4.1.1.11, 4.1.1.15 | TRV_03860 or TRV_05598 | -
MNXR4382_i: N-[(R)-4'-Phosphopantothenoyl]-L-cysteine carboxy-lyase | H(+) + N-[(R)-4-phosphonatopantothenoyl]-L-cysteinate <=> CO(2) + D-pantetheine 4'-phosphate | intracellular | 4.1.1.36 | TRV_03065 | -
MNXR5843_i: ATP:pantothenate 4'-phosphotransferase | H(+) + D-pantetheine 4'-phosphate + ADP <=> pantetheine + ATP | intracellular | 2.7.1.33, 2.7.1.34 | TRV_00225 | -
MNXR1772_i: ATP:dephospho-CoA 3'-phosphotransferase | H(+) + CoA + ADP <=> ATP + 3'-dephospho-CoA(2-) | intracellular | 2.7.1.24 | TRV_00667 | -
MNXR35618_i: CoA:apo-[acyl-carrier-protein] pantetheinephosphotransferase | CoA + apo-[acyl-carrier protein] <=> adenosine 3',5'-bisphosphate + holo-[acyl-carrier protein] | intracellular | 2.7.8.-, 2.7.8.7 | TRV_05344 | -
MNXR15661_i: ATP:pantothenate 4'-phosphotransferase | H(+) + N-[(R)-4-phosphonatopantothenoyl]-L-cysteinate + ADP <=> ATP + N-[(R)-pantothenoyl]-L-cysteinate | intracellular | 2.7.1.33 | TRV_00225 | -
MNXR4401_i: (R)-4'-Phosphopantothenate:L-cysteine ligase | H(+) + diphosphate(3-) + AMP + N-[(R)-4-phosphonatopantothenoyl]-L-cysteinate <=> ATP + (R)-4'-phosphopantothenate + L-cysteine zwitterion | intracellular | 6.3.2.5 | TRV_00221 | -
MNXR4400_i: (R)-4'-Phosphopantothenate:L-cysteine ligase | (R)-4'-phosphopantothenate + L-cysteine zwitterion + CTP(3-) <=> H(+) + diphosphate(3-) + CMP + N-[(R)-4-phosphonatopantothenoyl]-L-cysteinate | intracellular | 6.3.2.5 | TRV_00221 | -
MNXR4362_i: ATP:pantothenate 4'-phosphotransferase | H(+) + (R)-4'-phosphopantothenate + ADP <=> ATP + (R)-pantothenate | intracellular | 2.7.1.33 | TRV_00225 | -